Glycine cleavage in Sulfitobacter indolifex DSM 14862

Genome GCF_022788655.1 (Alphaproteobacteria); 5 of 5 orthologous groups present.

- GcvP1, Glycine cleavage system protein P (pyridoxal-binding), N-terminal domain (COG0403; EC 1.4.4.2): DSM14862_RS14195 (WP_007117966.1, 948 aa)
  N(6)-[(R)-lipoyl]-L-lysyl-[glycine-cleavage complex H protein] + glycine + H(+) = N(6)-[(R)-S(8)-aminomethyldihydrolipoyl]-L-lysyl-[glycine-cleavage complex H protein] + CO2
- GcvP2, Glycine cleavage system protein P (pyridoxal-binding), C-terminal domain (COG1003; EC 1.4.4.2): DSM14862_RS14195 (WP_007117966.1, 948 aa)
  N(6)-[(R)-lipoyl]-L-lysyl-[glycine-cleavage complex H protein] + glycine + H(+) = N(6)-[(R)-S(8)-aminomethyldihydrolipoyl]-L-lysyl-[glycine-cleavage complex H protein] + CO2
- GcvT, Glycine cleavage system protein T (aminomethyltransferase) (COG0404; EC 2.1.2.10): DSM14862_RS07340 (WP_007119615.1, 820 aa), DSM14862_RS07345 (WP_007119616.1, 815 aa), DSM14862_RS07705 (WP_007119686.1, 367 aa), DSM14862_RS07910 (WP_007119726.1, 812 aa), DSM14862_RS10095 (WP_007120170.1, 1005 aa), DSM14862_RS10850 (WP_007120737.1, 978 aa), DSM14862_RS13790 (WP_007117884.1, 830 aa), DSM14862_RS14205 (WP_007117968.1, 377 aa)
  N(6)-[(R)-S(8)-aminomethyldihydrolipoyl]-L-lysyl-[protein] + (6S)-5,6,7,8-tetrahydrofolate = N(6)-[(R)-dihydrolipoyl]-L-lysyl-[protein] + (6R)-5,10-methylene-5,6,7,8-tetrahydrofolate + NH4(+)
- GcvH, Glycine cleavage system protein H (lipoate-binding) (COG0509): DSM14862_RS14200 (WP_007117967.1, 119 aa)
- Lpd, Dihydrolipoyl dehydrogenase (COG1249; EC 1.8.1.4): DSM14862_RS02775 (WP_007118884.1, 473 aa), DSM14862_RS05135 (WP_007119363.1, 459 aa), DSM14862_RS08365 (WP_007119816.1, 471 aa), DSM14862_RS08375 (WP_007119818.1, 448 aa), DSM14862_RS08920 (WP_007119930.1, 464 aa), DSM14862_RS12340 (WP_007117584.1, 462 aa)
  N(6)-[(R)-dihydrolipoyl]-L-lysyl-[protein] + NAD(+) = N(6)-[(R)-lipoyl]-L-lysyl-[protein] + NADH + H(+)
